secondary metabolism > sulfur-containing > glucosinolates > synthesis
Chlamydomonas reinhardtii, MapMan bin assignment (MapMan 3, JGI v5.5)

Identifier: 16.5.1.1
Parent bin: secondary metabolism > sulfur-containing > glucosinolates
Child terms with annotated genes: secondary metabolism > sulfur-containing > glucosinolates > synthesis > aliphatic (3)

secondary metabolism > sulfur-containing > glucosinolates > synthesis > aliphatic (3):
CHLRE_01g004500v5 CHLRE_06g252650v5 CHLRE_07g325400v5
